Glycerophospholipid metabolism in Paenibacillus oryzae

Class: Membrane lipid metabolism. Proteins placed by automatic annotation (unreviewed entries).

Member: glycerol-3-phosphate dehydrogenase [NAD(P)(+)] (EC 1.1.1.94); glycerol-3-phosphate dehydrogenase (NAD(+)) (EC 1.1.1.8). Genes: gpsA (A7K91_04475, A0A1A5YI91)
  sn-glycerol 3-phosphate + NAD(+) = dihydroxyacetone phosphate + NADH + H(+) [RHEA:11092]
  sn-glycerol 3-phosphate + NADP(+) = dihydroxyacetone phosphate + NADPH + H(+) [RHEA:11096]
Member: heptaprenylglyceryl phosphate synthase (EC 2.5.1.n9). Genes: pcrB (A7K91_06025, A0A1A5YDN7)
  sn-glycerol 1-phosphate + all-trans-heptaprenyl diphosphate = 3-heptaprenyl-sn-glycero-1-phosphate + diphosphate [RHEA:33495]
